16S rRNA modification in Chitinibacter bivalviorum 2T18

Genome GCF_013403565.1 (Betaproteobacteria); 12 of 16 orthologous groups present.

- RsmA, 16S rRNA A1518 and A1519 N6-dimethyltransferase RsmA/KsgA/DIM1 (COG0030; EC 2.1.1.182): HQ393_RS10240 (WP_179355102.1, 261 aa)
- RsmB, 16S rRNA C967 or C1407 C5-methylase, RsmB/RsmF family (COG0144; EC 2.1.1.176): HQ393_RS01510 (WP_179357109.1, 447 aa), HQ393_RS10290 (WP_179355110.1, 428 aa)
- RsmC, 16S rRNA G1207 or 23S rRNA G1835 methylase RsmC/RlmG (COG2813; EC 2.1.1.172;EC 2.1.1.174): HQ393_RS04515 (WP_179357656.1, 358 aa)
- RsmD, 16S rRNA G966 N2-methylase RsmD (COG0742; EC 2.1.1.171): HQ393_RS14875 (WP_179356046.1, 194 aa)
- RsmE, 16S rRNA U1498 N3-methylase RsmE (COG1385; EC 2.1.1.193): HQ393_RS15005 (WP_246307905.1, 244 aa)
- RsmG, 16S rRNA G527 N7-methylase RsmG (COG0357; EC 2.1.1.170): HQ393_RS14350 (WP_246307902.1, 216 aa)
- RmsH, 16S rRNA C1402 N4-methylase RsmH (COG0275; EC 2.1.1.199): HQ393_RS14925 (WP_179356058.1, 314 aa)
- RsmI, 16S rRNA C1402 (ribose-2'-O) methylase RsmI (COG0313; EC 2.1.1.198): HQ393_RS08770 (WP_218871105.1, 286 aa), HQ393_RS09800 (WP_179355030.1, 235 aa)
- RimM, 16S rRNA maturation factor RimM (COG0806): HQ393_RS10745 (WP_308419946.1, 181 aa)
- RsuA, 16S rRNA U516 or 23S rRNA U2605 pseudouridylate synthase RsuA (COG1187; EC 5.4.99.19): HQ393_RS00705 (WP_179356961.1, 209 aa), HQ393_RS02125 (WP_179357225.1, 402 aa), HQ393_RS03300 (WP_179357443.1, 250 aa), HQ393_RS04040 (WP_179357569.1, 272 aa), HQ393_RS11730 (WP_179355353.1, 255 aa), HQ393_RS12770 (WP_179355542.1, 237 aa)
- YbeY, 16S rRNA maturation RNase YbeY (COG0319): HQ393_RS16635 (WP_179356768.1, 157 aa)
- RlmE, 16S rRNA U1369 methylase RlmE/FtsJ (COG0293): HQ393_RS08965 (WP_179354881.1, 206 aa)
Not found in this genome: IMP4 (COG2136), Nop10 (COG2260), Tsr3 (COG2042), GAR1 (COG3277)
